Sec pathway in Liquorilactobacillus mali LM596

Genome GCF_009184705.1 (Bacilli); 7 of 9 orthologous groups present.

- SecA, Preprotein translocase subunit SecA (COG0653): LM596_RS03190 (WP_003688828.1, 787 aa)
- SecE, Preprotein translocase subunit SecE (COG0690): LM596_RS02960 (WP_003688890.1, 55 aa)
- SecG, Protein translocase subunit SecG (COG1314): LM596_RS03435 (WP_003688101.1, 78 aa)
- SecY, Preprotein translocase subunit SecY (COG0201): LM596_RS01860 (WP_003689403.1, 431 aa)
- Srp, Signal recognition particle GTPase Srp/Ffh (COG0541): LM596_RS07745 (WP_003690521.1, 477 aa)
- FtsY, Signal recognition particle GTPase FtsY (COG0552): LM596_RS07755 (WP_003690517.1, 336 aa)
- YidC, Membrane protein insertase Oxa1/YidC/SpoIIIJ (COG0706): LM596_RS05090 (WP_003687121.1, 305 aa), LM596_RS12130 (WP_010078020.1, 277 aa)
Not found in this genome: SecB (COG1952), Oxa1 (COG1422)
